A KEGG organism pathway
Organism: Agrococcus sp. SGAir0287 (Prokaryotes > Bacteria > Actinomycetota > Agrococcus)
Projected from a reference pathway through KEGG orthologs, so not all of it need apply to this organism.

## Reactions
* Thiamin monophosphate => Thiamin diphosphate. ATP + Thiamin monophosphate <=> ADP + Thiamin diphosphate (R00617, EC 2.7.4.16). Catalysed by thiamine-monophosphate kinase: thiL (C1N71_10290).
* Thiamin monophosphate => Thiamine. Thiamin monophosphate + H2O <=> Thiamine + Orthophosphate (R02135, EC 3.1.3.100). Catalysed by ribosome biogenesis GTPase / thiamine phosphate phosphatase: rsgA (C1N71_05350).
* Thiamin diphosphate => Thiamin monophosphate. Thiamin diphosphate + H2O <=> Thiamin monophosphate + Orthophosphate (R00615, EC 3.6.1.-). Catalysed by ribosome biogenesis GTPase / thiamine phosphate phosphatase: rsgA.
* Thiamin diphosphate => Thiamin triphosphate. Thiamin diphosphate + ADP <=> Thiamin triphosphate + AMP (R11319, EC 2.7.4.3). Catalysed by adenylate kinase: C1N71_11930.
* [Enzyme]-cysteine + L-Cysteine => [Enzyme]-S-sulfanylcysteine. [Enzyme]-cysteine + L-Cysteine <=> [Enzyme]-S-sulfanylcysteine + L-Alanine (R07460, EC 2.8.1.7). Catalysed by cysteine desulfurase: C1N71_05730.

Name of this pathway: Thiamine metabolism - Agrococcus sp. SGAir0287
KEGG pathway agg00730
Class: Metabolism > Metabolism of cofactors and vitamins
